assimilatory sulfate reduction II

Organism: Boechera stricta
Source: BstrictaCyc enzyme list, placed on PMN pathways by enzyme name (computationally predicted pathway/genome database)

Identifier: SULFMETII-PWY
Synonyms: sulfur metabolism; sulfur assimilation
Pathway class: Assimilatory Sulfate Reduction
Linked pathways: adenosine 5'-phosphosulfate -> sulfate activation for sulfonation; hydrogen sulfide -> L-cysteine biosynthesis I
Evidence in the reference record: computational

Summary (from the reference record of this pathway):
Plants serve as nutritional sulfur sources for animals. In higher plants, sulfur metabolism starts with sulfate which is acquired from soil by plant roots. The uptake of sulfate into roots and subsequent transport to leaves are mediated by sulfate transporter(s). Sulfate must be reduced before it can be incorporated into organic compounds. The reduction of sulfate to sulfide involves several intermediates. First, sulfur is activated to APS (adenosine 5'-phosphosulfate). Next, the activated form, APS, enters either the reductive sulfate assimilation pathway involving APS reductase and sulfite reductase, or the sulfation pathway involving APS kinase. The sulfation pathway is a minor pathway for sulfate assimilation. Its product PAPS is used as a sulfuryl donor in sulfotransferase reactions where a sulfate group is added to an oxygen moiety to form a sulfate ester bond. One example is the biosynthesis of glucosinolates. In the reductive assimilation pathway, sulfide is incorporated into cysteine, and later into methionine (L-methionine biosynthesis II (plants)), which are the two major sulfur-containing organic compounds in plants. Interesting points of the pathway enzymes: OAS thiol-lyase (OAS-TL) and serine acetyltransferase (SAT) can form an enzyme complex and the formation of the complex is thought to play an important role in enzyme regulation. In the complex form, SAT activity is high, whereas OAS-TL activity is low. When the complex dissociates, SAT becomes inactive and OAS-TL is more active. The formation of the complex is regulated by the concentration of OAS (O-acetylserine) and sulfide, where OAS triggers the dissociation of the complex and sulfide counteracts the effect of OAS. When sulfur supply is available, the enzyme complex forms and more OAS accumulate by active SAT. OAS is subsequently converted to cysteine by free, unbound OAS-TL which is in excess supply in the cell. When the plant is under deficient sulfur supply, OAS accumulates as a result. OAS triggers the dissociation of the complex and SAT becomes inactive to ensure no additional OAS is generated. Regulation of the pathway: In addition to the above mentioned enzyme regulation mechanism, sulfate assimilation is developmentally regulated. The highest activities of sulfate assimilation enzymes are found in growing tissues including young leaves and root tips where there is a high demand for cysteine and metionine for protein biosynthesis. The pathway is also regulated by supply of the reductants, glutathione for APS reductase and ferredoxin for sulfite reductase. In photosynthetic leaves, photosynthesis is the ultimate source of electrons. In leaves, the activity of sulfite reductase was shown directly linked to circadian phasing. Gene expression of sulfate assimilation enzymes is also found induced by sulfur deficiency conditions, exposure of plants to heavy metals, and oxidative stress. See more in reviews[PMID 16307301].

Steps:
1. H+ + sulfate + ATP => adenosine 5'-phosphosulfate + diphosphate (EC 2.7.7.4; SULFATE-ADENYLYLTRANS-RXN)
   enzyme: sulfate adenylyltransferase, encoded by Bostr.19424s0370, Bostr.0597s0080, Bostr.3148s0092, Bostr.7128s0592
2. adenosine 5'-phosphosulfate + 2 glutathione => 2 H+ + sulfite + AMP + glutathione disulfide (EC 1.8.4.9; 1.8.4.9-RXN)
   enzyme: adenylyl-sulfate reductase (glutathione), encoded by Bostr.2983s0001, Bostr.10089s0020, Bostr.22157s0133
3. sulfite + 6 reduced ferredoxin [iron-sulfur] cluster + 8 H+ => hydrogen sulfide + 6 oxidized ferredoxin [iron-sulfur] cluster + 3 H2O (EC 1.8.7.1; SULFITE-REDUCTASE-FERREDOXIN-RXN)
   enzyme: octaheme sulfite reductase, encoded by Bostr.13129s0500

Genes (8): Bostr.19424s0370, Bostr.0597s0080, Bostr.3148s0092, Bostr.7128s0592, Bostr.2983s0001, Bostr.10089s0020, Bostr.22157s0133, Bostr.13129s0500
